Organism: Flavobacterium cellulosilyticum. Proteins placed by automatic annotation (unreviewed entries).

Sub-pathway: L-cysteine from L-serine
Step 2 of 2: cysteine synthase (EC 2.5.1.47). Genes: cysM (E0F76_10345, A0A4R5CAS1)
  O-acetyl-L-serine + hydrogen sulfide = L-cysteine + acetate [RHEA:14829]

Pathway: L-cysteine biosynthesis (amino-acid biosynthesis) in Flavobacterium cellulosilyticum.
